# Shigellosis - Salmonella enterica subsp. enterica serovar Enteritidis EC20090193
KEGG pathway seno05131
Organism: Salmonella enterica subsp. enterica serovar Enteritidis EC20090193 (Prokaryotes > Bacteria > Enterobacteria > Salmonella)
Derived from the reference map by orthology, which does not show that the pathway is active here.
Class: Human Diseases > Infectious disease: bacterial

Shigellosis, or bacillary dysentery, is an intestinal infection caused by Shigella, a genus of enterobacteria. Shigella are potential food-borne pathogens that are capable of colonizing the intestinal epithelium by exploiting epithelial-cell functions and circumventing the host innate immune response. During basolateral entry into the host-cell cytoplasm, Shigella deliver a subset of effectors into the host cells through the type III secretion system. The effectors induce membrane ruffling through the stimulation of the Rac1-WAVE-Arp2/3 pathway, enabling bacterial entry into the epithelial cells. During multiplication within the cells, Shigella secrete another subset of effectors. VirG induces actin polymerization at one pole of the bacteria, allowing the bacteria to spread intracellularly and to infect adjacent cells. OspF, OspG and IpaH(9.8) downregulate the production of proinflammatory cytokines such as IL-8, helping bacteria circumvent the innate immune response.

Interactions and regulation (reference wiring, genes placed by orthology):
* sopB activates 1-Phosphatidyl-1D-myo-inositol 5-phosphate.

Genes:
* AU37_05420: flagellin [K02406]
* AU37_08495: type III secretion system needle protein SsaG [K03221]
* AU37_13795: type III secretion system protein PrgI [K03221]
* AU37_00095: fimbrial protein [K07345]
* AU37_00115: fimbrial protein [K07345]
* AU37_00905: fimbrial protein StiA [K07345]
* AU37_01635: fimbrial protein [K07345]
* AU37_17850: long polar fimbrial protein LpfE [K07345]
* AU37_17870: long polar fimbrial protein LpfA [K07345]
* AU37_22455: fimbrial assembly protein [K07345]
* AU37_22475: fimbrial protein SthA [K07345]
* sopB (AU37_04920): inositol phosphatase [K13085; EC 3.1.3.78]
* AU37_13840: pathogenicity island 1 effector protein SipA [K13284]
* AU37_13855: pathogenicity island 1 effector protein SipB [K13285]
* AU37_13850: pathogenicity island 1 effector protein SipC [K13286]
* AU37_13845: cell invasion protein SipD [K13287]
* AU37_13790: type III secretion system protein PrgJ [K22487]
